A KEGG organism pathway
Organism: Rhizobium sullae (Prokaryotes > Bacteria > Alphaproteobacteria > Rhizobium)
Derived from the reference map by orthology, which does not show that the pathway is active here.

Genes:
N2599_05400: 3'-5' exonuclease [K02342; EC 2.7.7.7]
dnaQ (N2599_18085): DNA polymerase III subunit epsilon [K02342; EC 2.7.7.7]
N2599_33405: 3'-5' exonuclease [K02342; EC 2.7.7.7]
dnaE (N2599_10520): DNA polymerase III subunit alpha [K02337; EC 2.7.7.7]
N2599_18905: DNA polymerase III subunit gamma/tau [K02343; EC 2.7.7.7]
N2599_08470: DNA polymerase III subunit delta' [K02341; EC 2.7.7.7]
holA (N2599_18020): DNA polymerase III subunit delta [K02340; EC 2.7.7.7]
N2599_04570: DNA polymerase III subunit chi [K02339; EC 2.7.7.7]
dnaN (N2599_19690): DNA polymerase III subunit beta [K02338; EC 2.7.7.7]
N2599_04460: replicative DNA helicase [K02314; EC 5.6.2.3]
dnaG (N2599_04755): DNA primase [K02316; EC 2.7.7.101]
N2599_08725: single-stranded DNA-binding protein [K03111]
rnhA (N2599_02700): ribonuclease HI [K03469; EC 3.1.26.4]
N2599_02295: ribonuclease HII [K03470; EC 3.1.26.4]
polA (N2599_19105): DNA polymerase I [K02335; EC 2.7.7.7]
ligA (N2599_05390): NAD-dependent DNA ligase LigA [K01972; EC 6.5.1.2]

The pathway described above: DNA replication - Rhizobium sullae
KEGG pathway rsul03030
Class: Genetic Information Processing > Replication and repair
